# Phytohormone action > signalling peptides > NCRP (non-cysteine-rich-peptide) category > PIP/PIPL-peptide activity

Organism: Panicum hallii
Source: MapMan bin assignment (PLAZA 5.0)

Phytohormone action > signalling peptides > NCRP (non-cysteine-rich-peptide) category > PIP/PIPL-peptide activity > PIP/PIPL-precursor polypeptide (10):
Pahal.1G066600, Pahal.2G331200, Pahal.3G082500, Pahal.3G203700, Pahal.4G073700, Pahal.4G322800, Pahal.5G058350, Pahal.5G514100, Pahal.7G203800, Pahal.9G416600

Identifier: 11.10.1.1
Parent bin: Phytohormone action > signalling peptides > NCRP (non-cysteine-rich-peptide) category
Child terms with annotated genes: Phytohormone action > signalling peptides > NCRP (non-cysteine-rich-peptide) category > PIP/PIPL-peptide activity > PIP/PIPL-precursor polypeptide (10)
